Organism: Chryseobacterium bernardetii. Proteins placed by automatic annotation (unreviewed entries).

Sub-pathway: 3-deoxy-D-manno-octulosonate from D-ribulose 5-phosphate
Step 2 of 3: 3-deoxy-8-phosphooctulonate synthase (EC 2.5.1.55). Genes: EG339_18690 (A0A3G6TER1)
  D-arabinose 5-phosphate + phosphoenolpyruvate + H2O = 3-deoxy-alpha-D-manno-2-octulosonate-8-phosphate + phosphate [RHEA:14053]

Pathway: 3-deoxy-D-manno-octulosonate biosynthesis (carbohydrate biosynthesis) in Chryseobacterium bernardetii.
